L-valine biosynthesis in Sphingobacterium paramultivorum

Class: Amino-acid biosynthesis. Proteins placed by automatic annotation (unreviewed entries).

Sub-pathway: L-valine from pyruvate
Step 1 of 4: acetolactate synthase (EC 2.2.1.6). Genes: ilvN (HS960_22915, A0A7G5E8K4), ilvB (HS960_22920, A0A7G5E8K5)
  2 pyruvate + H(+) = (2S)-2-acetolactate + CO2 [RHEA:25249]
Step 2 of 4: ketol-acid reductoisomerase (NADP(+)) (EC 1.1.1.86); ketol-acid reductoisomerase [NAD(P)(+)] (EC 1.1.1.383). Genes: ilvC (HS960_22905, A0A7G5E8K3)
  (2R)-2,3-dihydroxy-3-methylbutanoate + NADP(+) = (2S)-2-acetolactate + NADPH + H(+) [RHEA:22068]
  (2R,3R)-2,3-dihydroxy-3-methylpentanoate + NADP(+) = (S)-2-ethyl-2-hydroxy-3-oxobutanoate + NADPH + H(+) [RHEA:13493]
Step 3 of 4: dihydroxy-acid dehydratase (EC 4.2.1.9). Genes: ilvD (HS960_05020, A0A7G5DZ81), ilvD (HS960_22925, A0A7G5E8K6)
  (2R)-2,3-dihydroxy-3-methylbutanoate = 3-methyl-2-oxobutanoate + H2O [RHEA:24809]
  (2R,3R)-2,3-dihydroxy-3-methylpentanoate = (S)-3-methyl-2-oxopentanoate + H2O [RHEA:27694]
Step 4 of 4: branched-chain-amino-acid transaminase (EC 2.6.1.42). Genes: ilvE (HS960_22930, A0A7G5E8K7)
  L-leucine + 2-oxoglutarate = 4-methyl-2-oxopentanoate + L-glutamate [RHEA:18321]
  L-valine + 2-oxoglutarate = 3-methyl-2-oxobutanoate + L-glutamate [RHEA:24813]
  L-isoleucine + 2-oxoglutarate = (S)-3-methyl-2-oxopentanoate + L-glutamate [RHEA:24801]
Step 4 of 4: branched-chain-amino-acid transaminase (EC 2.6.1.42). Genes: HS960_23500 (A0A7G5E8W2)
  L-valine + 2-oxoglutarate = 3-methyl-2-oxobutanoate + L-glutamate [RHEA:24813]
  L-isoleucine + 2-oxoglutarate = (S)-3-methyl-2-oxopentanoate + L-glutamate [RHEA:24801]
  L-leucine + 2-oxoglutarate = 4-methyl-2-oxopentanoate + L-glutamate [RHEA:18321]
